Organism: Cucumis sativus L.
Source: MapMan bin assignment (PLAZA 5.0)

Subgroup 1 (1):
CsaV3_5G024980

Subgroup 2 (12):
CsaV3_7G000670, CsaV3_3G017250, CsaV3_7G034650, CsaV3_5G004830, CsaV3_6G044950, CsaV3_2G031290, CsaV3_3G008870, CsaV3_3G047230, CsaV3_2G009160, CsaV3_6G000580, CsaV3_2G001360, CsaV3_6G032140

MapMan bin: Protein modification > phosphorylation > TKL protein kinase superfamily > RLCK-IX receptor-like protein kinase families
Identifier: 18.4.1.39
Parent bin: Protein modification > phosphorylation > TKL protein kinase superfamily
Child terms with annotated genes: Protein modification > phosphorylation > TKL protein kinase superfamily > RLCK-IX receptor-like protein kinase families > receptor-like protein kinase (RLCK-IXa) (1); Protein modification > phosphorylation > TKL protein kinase superfamily > RLCK-IX receptor-like protein kinase families > receptor-like protein kinase (RLCK-IXb) (12)
